S-adenosyl-L-methionine biosynthesis in Trichinella patagoniensis

Class: Amino-acid biosynthesis. Proteins placed by automatic annotation (unreviewed entries).

Sub-pathway: S-adenosyl-L-methionine from L-methionine
Step 1 of 1: methionine adenosyltransferase (EC 2.5.1.6). Genes: SAMS (T12_9943, A0A0V0YYV7), SLC2A14 (T12_2899, A0A0V0ZDF8)
  L-methionine + ATP + H2O = S-adenosyl-L-methionine + phosphate + diphosphate [RHEA:21080]
